Amino sugar and nucleotide sugar metabolism in Bipolaris sorokiniana
Subsystem of Bipolaris sorokiniana CarveFungi after stoichiometry correction (JorgeAEP/JorgeEspejel_MasterThesis), a genome-scale metabolic model of Bipolaris sorokiniana. It holds 8 reactions and 7 genes.
The model file names no subsystems; reactions are grouped by the subsystem or pathway that their identifiers have in BiGG, VMH, KEGG or MetaCyc, so a group may be only a fragment of its pathway.

1. NADH:ferricytochrome-b5 oxidoreductase (1.6.2.2) (UF00793_C)
   2 ferricytochrome b5 + NADH(2-) ⇌ 2 ferrocytochrome b5 + H+ + NAD(1-)  (cytosol)
   Genes: XP_007700318.1

2. ATP:D-glucosamine 6-phosphotransferase (2.7.1.1|2.7.1.8) (UF01275_C)
   ATP(4-) + D-glucosamine(1+) → ADP(3-) + alpha-D-glucosamine 6-phosphate + H+  (cytosol)
   Genes: XP_007698049.1

3. acetyl-CoA:D-glucosamine-6-phosphate N-acetyltransferase (2.3.1.4) (UF01014_C)
   acetyl-CoA(4-) + alpha-D-glucosamine 6-phosphate ⇌ N-acetyl-D-glucosamine 6-phosphate + coenzyme A(4-) + H+  (cytosol)

4. N-Acetyl-D-glucosamine-6-phosphate amidohydrolase (3.5.1.25) (UF01766_C)
   N-acetyl-D-glucosamine 6-phosphate + H2O → acetate + alpha-D-glucosamine 6-phosphate  (cytosol)
   Genes: XP_007703198.1

5. D-glucosamine-6-phosphate aminohydrolase (ketol isomerizing) (3.5.99.6) (UF01816_C)
   alpha-D-glucosamine 6-phosphate + H2O → beta-D-fructofuranose 6-phosphate(2-) + ammonium  (cytosol)
   Genes: XP_007703053.1

6. N-Acetyl-D-glucosamine 1-phosphate 1.6-phosphomutase (5.4.2.3) (UF02228_C)
   N-acetyl-D-glucosamine 6-phosphate ⇌ N-acetyl-alpha-D-glucosamine 1-phosphate(2-)  (cytosol)
   Genes: XP_007703136.1

7. UTP:N-acetyl-D-glucosamine-1-phosphate uridylyltransferase (2.7.7.23) (UF01474_C)
   N-acetyl-alpha-D-glucosamine 1-phosphate(2-) + H+ + UTP(4-) → diphosphate(3-) + UDP-N-acetyl-alpha-D-glucosamine(2-)  (cytosol)
   Genes: XP_007704726.1

8. UDP-N-acetyl-D-glucosamine:chitin 4-beta-N-acetylglucosaminyl-transferase (2.4.1.16) (UF01102_C)
   UDP-N-acetyl-alpha-D-glucosamine(2-) → Chitin monomer + H+ + UDP(3-)  (cytosol)
   Genes: XP_007701816.1